# Lipopolysaccharide biosynthesis - Sphingobium indicum UT26S
KEGG pathway sjp00540
Organism: Sphingobium indicum UT26S (Prokaryotes > Bacteria > Alphaproteobacteria > Sphingobium)
Projected from a reference pathway through KEGG orthologs, so not all of it need apply to this organism.
Class: Metabolism > Glycan biosynthesis and metabolism

Reactions
* KDO2-lipid IVA => Lauroyl-KDO2-lipid IV(A). Dodecanoyl-[acyl-carrier protein] + KDO2-lipid IVA <=> Lauroyl-KDO2-lipid IV(A) + Acyl-carrier protein (R05146, EC 2.3.1.241). Catalysed by Kdo2-lipid IVA lauroyltransferase/acyltransferase: htrB (SJA_C1-21340).
* D-Arabinose 5-phosphate => 3-Deoxy-D-manno-octulosonate 8-phosphate. 3-Deoxy-D-manno-octulosonate 8-phosphate + Orthophosphate <=> Phosphoenolpyruvate + D-Arabinose 5-phosphate + H2O (R03254, EC 2.5.1.55). Catalysed by 2-dehydro-3-deoxyphosphooctonate aldolase (KDO 8-P synthase): kdsA (SJA_C1-33820).
* 3-Deoxy-D-manno-octulosonate => CMP-3-deoxy-D-manno-octulosonate. CTP + 3-Deoxy-D-manno-octulosonate <=> Diphosphate + CMP-3-deoxy-D-manno-octulosonate (R03351, EC 2.7.7.38). Catalysed by 3-deoxy-manno-octulosonate cytidylyltransferase (CMP-KDO synthetase): kdsB (SJA_C1-31300).
* Octadecanoyl-[acyl-carrier protein] + H. pylori KDO2-lipid IVA <=> Stearoyl-KDO2-lipid IVA + Acyl-carrier protein (R12193, EC 2.3.1.-). Catalysed by Kdo2-lipid IVA lauroyltransferase/acyltransferase: htrB.
* D-Arabinose 5-phosphate <=> D-Ribulose 5-phosphate (R01530, EC 5.3.1.13). Catalysed by arabinose-5-phosphate isomerase: kpsF (SJA_C1-31310).
